Mycolic acid biosynthesis in Streptomyces murinus

Class: Lipid metabolism. Proteins placed by automatic annotation (unreviewed entries).

Member: enoyl-[acyl-carrier-protein] reductase (NADH) (EC 1.3.1.9). Genes: HDA42_005809 (A0A7W3NUJ4), HDA42_002009 (A0A7W3RK99)
  a 2,3-saturated acyl-[ACP] + NAD(+) = a (2E)-enoyl-[ACP] + NADH + H(+) [RHEA:10240]
